Lanosterol biosynthesis in Niveomyces insectorum RCEF 264

Class: Terpene metabolism. Proteins placed by automatic annotation (unreviewed entries).

Sub-pathway: lanosterol from farnesyl diphosphate
Step 1 of 3: squalene synthase (EC 2.5.1.21). Genes: SPI_02724 (A0A167Y7C2)
  2 (2E,6E)-farnesyl diphosphate + NADPH + H(+) = squalene + 2 diphosphate + NADP(+) [RHEA:32295]
  2 (2E,6E)-farnesyl diphosphate + NADH + H(+) = squalene + 2 diphosphate + NAD(+) [RHEA:32299]
Step 2 of 3: squalene monooxygenase (EC 1.14.14.17). Genes: SPI_07183 (A0A167QCX8), SPI_03641 (A0A167W8U2), SPI_02918 (A0A167WWT1)
  squalene + reduced [NADPH--hemoprotein reductase] + O2 = (S)-2,3-epoxysqualene + oxidized [NADPH--hemoprotein reductase] + H2O + H(+) [RHEA:25282]
